EMBL GEMs Micavibrio aeruginosavorus ARL 13: Lipids
Organism: Micavibrio aeruginosavorus ARL 13
5 reactions and 2 genes.
The model file names no subsystems; reactions are grouped by the subsystem or pathway that their identifiers have in BiGG, VMH, KEGG or MetaCyc, so a group may be only a fragment of its pathway.

1. Acetyl CoA C acyltransferase  decanoyl CoA, EC 2.3.1.16
   Acetyl-CoA + Decanoyl CoA <-> 3-Oxododecanoyl-CoA + CoA  (cytosol)
   Genes: WP_014103910.1

2. Acetyl CoA C acyltransferase  dodecanoyl CoA
   Acetyl-CoA + Dodecanoyl CoA n C120CoA <-> 3-Oxotetradecanoyl-CoA + CoA  (cytosol)
   Genes: WP_014103910.1

3. Acyl CoA dehydrogenase  2 methylbutnoyl CoA, EC 1.3.99.2
   O2 + 2 2-Methylbutanoyl-CoA -> 2 H2O + 2 Trans-2-Methylbut-2-enoyl-CoA  (cytosol)

4. Acyl CoA dehydrogenase  decanoyl CoA, EC 1.1.1, 1.3.99.3
   NAD+ + Decanoyl CoA <-> Trans-Dec-2-enoyl-CoA + H+ + NADH  (cytosol)
   Genes: WP_014102657.1

5. Acyl CoA dehydrogenase  dodecanoyl CoA
   NAD+ + Dodecanoyl CoA n C120CoA <-> H+ + NADH + Trans Dodec 2 enoyl CoA  (cytosol)
   Genes: WP_014102657.1